Organism: Monosiga brevicollis. Proteins placed by automatic annotation (unreviewed entries).

Sub-pathway: succinyl-CoA from propanoyl-CoA
Step 1 of 3: propionyl-CoA carboxylase (EC 6.4.1.3). Genes: MONBRDRAFT_17922 (A9UT75)
  propanoyl-CoA + hydrogencarbonate + ATP = (S)-methylmalonyl-CoA + ADP + phosphate + H(+) [RHEA:23720]
  butanoyl-CoA + hydrogencarbonate + ATP = (2S)-ethylmalonyl-CoA + ADP + phosphate + H(+) [RHEA:59520]

Pathway: propanoyl-CoA degradation (metabolic intermediate metabolism) in Monosiga brevicollis.
